Mucin type O-glycan biosynthesis - Eupeodes corollae
KEGG pathway ecoe00512
Organism: Eupeodes corollae (Eukaryotes > Animals > Insects > Diptera)
Derived from the reference map by orthology, which does not show that the pathway is active here.
Class: Metabolism > Glycan biosynthesis and metabolism

O-glycans are a class of glycans that modify serine or threonine residues of proteins. Biosynthesis of O-glycans starts from the transfer of N-acetylgalactosamine (GalNAc) to serine or threonine. The first GalNAc may be extended with sugars including galactose, N-acetylglucosamine, fucose, or sialic acid, but not mannose, glucose, or xylose. Depending on the sugars added, there are four common O-glycan core structures, cores 1 through 4, and an additional four, cores 5 though 8. Mucins are highly O-glycosylated glycoproteins ubiquitous in mucous secretions on cell surfaces and in body fluids. Mucin O-glycans can be branched, and many sugars or groups of sugars are antigenic. Important modifications of mucin O-glycans include O-acetylation of sialic acid and O-sulfation of galactose and N-acetylglucosamine.

## Reactions
- [Protein]-L-serine + UDP-N-acetyl-D-galactosamine => Tn antigen. UDP-N-acetyl-D-galactosamine + [Protein]-L-serine <=> UDP + Tn antigen (R05907, EC 2.4.1.41). Catalysed by polypeptide N-acetylgalactosaminyltransferase: 129942828, 129942829, 129943263, Pgant7 (129945503), Pgant35A (129947814), Pgant2 (129949149), Pgant1 (129950503), Pgant3 (129951812), Pgant5 (129952853), Pgant9 (129953843).
- Tn antigen => Thomsen-Friedenreich antigen. UDP-D-galactose + Tn antigen <=> UDP + Thomsen-Friedenreich antigen (R05908, EC 2.4.1.122). Catalysed by glycoprotein-N-acetylgalactosamine 3-beta-galactosyltransferase: 129953749, 129953751, 129953752.
